Hepatitis B - Symphalangus syndactylus (siamang)
KEGG pathway ssyn05161
Organism: Symphalangus syndactylus (siamang) (Eukaryotes > Animals > Mammals > Primates)
Derived from the reference map by orthology, which does not show that the pathway is active here.
Class: Human Diseases > Infectious disease: viral

Interactions and regulation (reference wiring, genes placed by orthology)
- TGFB1/TGFB2/TGFB3 activates the complex of TGFBR1 + TGFBR2.
- TGFBR1 activates SMAD3 by phosphorylation.
- SMAD3 changes state to SMAD3.
- SMAD3 induces expression of CDKN1A.
- MAPK8/MAPK9/MAPK10 activates SMAD3 by phosphorylation.
- SMAD3 induces expression of MYC.
- EGR2/EGR3 induces expression of FASLG.
- EGR2/EGR3 binds CREBBP/EP300.
- NFKB1 inhibits NFKB1/RELA.
- NFKB1/RELA induces expression of BCL2.
- NFKB1/RELA dissociates from NFKBIA.
- FADD activates the complex of CASP8 + CASP10.
- The complex of CASP8 + CASP10 activates BID and CASP3.
- PIK3CD group (PIK3CD, PIK3CB, PIK3CA, PIK3R2, PIK3R1, PIK3R3) indirectly activates AKT3/AKT2/AKT1 by phosphorylation.
- AKT3/AKT2/AKT1 activates CHUK/IKBKB/IKBKG by phosphorylation.
- AKT3/AKT2/AKT1 inhibits BAD by phosphorylation.
- CHUK/IKBKB/IKBKG activates NFKBIA.
- 129478567 [CASP12] activates CASP3.
- TP53 induces expression of BAX and CDKN1A.
- CDKN1A inhibits the complex of CCNE1/CCNE2 + CDK2 and the complex of CDK2 + CCNA1/CCNA2.
- The complex of CCNE1/CCNE2 + CDK2 activates RB1.
- RB1 dissociates from E2F1/E2F2/E2F3.
- BCL2 inhibits BAX.
- APAF1 activates CASP9.
- APAF1 binds CYCS group (CYCS, 129457780 [CYC], 129464216 [CYC], 129473235 [CYC], 129476232 [CYC], 129479615 [CYC], 129484990 [CYC], 129487637 [CYC], 129488785 [CYC], 129492210 [CYC]).
- CASP9 activates CASP3.
- ATP6AP1 binds PRKCA/PRKCB/PRKCG.
- CCNE1/CCNE2 dissociates from RB1.
- JAK1 group (JAK1, JAK2, JAK3, TYK2) activates STAT1 group (STAT1, STAT2, STAT4, STAT5A, STAT5B, STAT6) and STAT3 by phosphorylation.
- MAPK8/MAPK9/MAPK10 activates JUN and SMAD4.
- NFATC1 group (NFATC1, NFATC2, NFATC3, NFATC4) induces expression of TNF.
- Calcium cation activates PTK2B.
- PTK2B activates SRC.
- SRC activates GRB2.
- GRB2 activates SOS1/SOS2.
- SOS1/SOS2 activates HRAS/KRAS/NRAS.
- HRAS/KRAS/NRAS activates ARAF/BRAF/RAF1 and MAP3K1.
- ARAF/BRAF/RAF1 activates MAP2K1/MAP2K2 by phosphorylation.
- MAP2K1/MAP2K2 activates MAPK1/MAPK3 by phosphorylation.
- MAPK1/MAPK3 indirectly activates CREB1 group (CREB1, CREB3L3, CREB3L1, CREB3L2, CREB3, CREB3L4, ATF2, ATF4, CREB5, ATF6B, 129488401 [ATF4]) by phosphorylation.
- PRKCA/PRKCB/PRKCG activates ARAF/BRAF/RAF1.
- NFKBIA dissociates from NFKB1/RELA.
- The complex of CREB1 group + ATF2 induces expression of CXCL8 and PCNA/129475298 [PCNA].
- TLR2 activates the complex of MYD88 + TIRAP.
- The complex of MYD88 + TIRAP activates the complex of IRAK1 + IRAK4.
- The complex of IRAK1 + IRAK4 activates TIRAP.
- NFKB1/RELA induces expression of TNF and IL6.
- IRAK4 activates TLR4 and TRAF6.
- TLR4 activates TICAM2.
- TICAM2 activates TICAM1/129458821 [TRIF].
- TICAM1/129458821 [TRIF] activates TRAF3.
- TRAF3 activates TBK1.
- TRAF6 activates TAB1.
- TLR3 activates TICAM1/129458821 [TRIF].
- MAP3K7 activates CHUK/IKBKB/IKBKG, MAP2K1/MAP2K2, MAP2K3/MAP2K6 and MAP2K4/MAP2K7 by phosphorylation.
- CHUK/IKBKB/IKBKG phosphorylates NFKBIA.
- MAP2K3/MAP2K6 activates MAPK12 group (MAPK12, MAPK11, MAPK13, MAPK14) by phosphorylation.
- MAPK12 group activates MAPK8 group (MAPK8, MAPK9, MAPK10, JUN).
- MAP2K1/MAP2K2 activates MAPK12 group and MAPK8/MAPK9/MAPK10 by phosphorylation.
- MAPK8/MAPK9/MAPK10 activates SRC.
- MAPK8/MAPK9/MAPK10 activates MAPK8 group by phosphorylation.
- IFNA6 group (IFNA6, 129490328 [IFNA], 129490329 [IFNA], 129490331 [IFNA], 129490333 [IFNA], 129490334 [IFNA], 129490335 [IFNA], 129490336 [IFNA], 129490337 [IFNA], 129490338 [IFNA], 129490339 [IFNA]) activates IFNAR1.
- IFNAR1 indirectly activates the complex of STAT1 + STAT2 by phosphorylation.
- The complex of STAT1 + STAT2 induces expression of MYD88.
- 129478535 [RIGI] activates MAVS.
- MAVS activates TRAF3.
- IFIH1 activates MAVS.
- The complex of TBK1 + IKBKE activates IRF3/IRF7 by phosphorylation.
- IRF3/IRF7 induces expression of IFNA6 group and IFNB1.

Genes
- PIK3CD (129472333): (RefSeq) phosphatidylinositol 4,5-bisphosphate 3-kinase catalytic subunit delta isoform isoform X3 [K00922; EC 2.7.1.153]
- PIK3CB (129491246): (RefSeq) phosphatidylinositol 4,5-bisphosphate 3-kinase catalytic subunit beta isoform isoform X1 [K00922; EC 2.7.1.153]
- PIK3CA (134733102): (RefSeq) phosphatidylinositol 4,5-bisphosphate 3-kinase catalytic subunit alpha isoform isoform X1 [K00922; EC 2.7.1.153]
- APAF1 (129460587): apoptotic protease-activating factor [K02084]
- BAD (129460822): Bcl-2-antagonist of cell death [K02158]
- BAX (129459988): apoptosis regulator BAX [K02159]
- BCL2 (129492166): apoptosis regulator Bcl-2 [K02161]
- CASP3 (129481304): caspase 3 [K02187; EC 3.4.22.56]
- CDK2 (129465933): cyclin-dependent kinase 2 [K02206; EC 2.7.11.22]
- FADD (129478993): FAS-associated death domain protein [K02373]
- NFKB1 (129492054): nuclear factor NF-kappa-B p105 subunit [K02580]
- PIK3R2 (129460949): (RefSeq) phosphatidylinositol 3-kinase regulatory subunit beta [K02649]
- PIK3R1 (129467232): (RefSeq) phosphatidylinositol 3-kinase regulatory subunit alpha isoform X1 [K02649]
- PIK3R3 (129469116): (RefSeq) phosphatidylinositol 3-kinase regulatory subunit gamma isoform X1 [K02649]
- PRKCA (129462898): (RefSeq) protein kinase C alpha type isoform X1 [K02677; EC 2.7.11.13]
- HRAS (129471483): (RefSeq) GTPase HRas isoform X2 [K02833]
- SOS1 (129463149): son of sevenless [K03099]
- SOS2 (129487914): son of sevenless [K03099]
- TNF (129473430): tumor necrosis factor superfamily, member 2 [K03156]
- TRAF3 (129487417): TNF receptor-associated factor 3 [K03174]
- TRAF6 (129484229): (RefSeq) TNF receptor-associated factor 6 isoform X1 [K03175; EC 2.3.2.27]
- ATP6AP1 (129476170): V-type H+-transporting ATPase S1 subunit [K03662]
- GRB2 (129461542): (RefSeq) growth factor receptor-bound protein 2 isoform X1 [K04364]
- BRAF (129485081): B-Raf proto-oncogene serine/threonine-protein kinase [K04365; EC 2.7.11.1]
- RAF1 (129471104): RAF proto-oncogene serine/threonine-protein kinase [K04366; EC 2.7.11.1]
- MAP2K1 (129482364): mitogen-activated protein kinase kinase 1 [K04368; EC 2.7.12.2]
- MAP2K2 (129466637): mitogen-activated protein kinase kinase 2 [K04369; EC 2.7.12.2]
- MAPK1 (129467682): mitogen-activated protein kinase 1/3 [K04371; EC 2.7.11.24]
- MAPK3 (129492526): mitogen-activated protein kinase 1/3 [K04371; EC 2.7.11.24]
- ATF4 (129467650): cyclic AMP-dependent transcription factor ATF-4 [K04374]
- 129488401: cyclic AMP-dependent transcription factor ATF-4 [K04374]
- ELK1 (129476391): ETS domain-containing protein Elk-1 [K04375]
- MYC (129486811): Myc proto-oncogene protein [K04377]
- FOS (129487641): (RefSeq) protein C-Fos isoform X1 [K04379]
- TGFBR2 (129485722): TGF-beta receptor type-2 [K04388; EC 2.7.11.30]
- FASLG (134734793): tumor necrosis factor ligand superfamily member 6 [K04389]
- CASP8 (129488275): caspase 8 [K04398; EC 3.4.22.61]
- CASP9 (129472509): caspase 9 [K04399; EC 3.4.22.62]
- CASP10 (129488268): caspase 10 [K04400; EC 3.4.22.63]
- TAB1 (129468541): TAK1-binding protein 1 [K04403]
- TAB2 (129475068): TAK1-binding protein 2 [K04404]
- MAP3K1 (129467235): mitogen-activated protein kinase kinase kinase 1 [K04416; EC 2.7.11.25]
- MAP3K7 (129470879): mitogen-activated protein kinase kinase kinase 7 [K04427; EC 2.7.11.25]
- MAP2K4 (129470325): mitogen-activated protein kinase kinase 4 [K04430; EC 2.7.12.2]
- MAP2K7 (129459372): mitogen-activated protein kinase kinase 7 [K04431; EC 2.7.12.2]
- MAP2K3 (129461583): mitogen-activated protein kinase kinase 3 [K04432; EC 2.7.12.2]
- MAP2K6 (129461683): mitogen-activated protein kinase kinase 6 [K04433; EC 2.7.12.2]
- MAPK8 (129480890): mitogen-activated protein kinase 8/9/10 (c-Jun N-terminal kinase) [K04440; EC 2.7.11.24]
- MAPK9 (129485903): mitogen-activated protein kinase 8/9/10 (c-Jun N-terminal kinase) [K04440; EC 2.7.11.24]
- MAPK10 (129492160): mitogen-activated protein kinase 8/9/10 (c-Jun N-terminal kinase) [K04440; EC 2.7.11.24]
- MAPK12 (129468569): p38 MAP kinase [K04441; EC 2.7.11.24]
- MAPK11 (129468570): p38 MAP kinase [K04441; EC 2.7.11.24]
- MAPK13 (129473645): p38 MAP kinase [K04441; EC 2.7.11.24]
- MAPK14 (129473646): p38 MAP kinase [K04441; EC 2.7.11.24]
- NFATC1 (129491438): nuclear factor of activated T-cells, cytoplasmic 1 [K04446]
- JAK2 (129490428): Janus kinase 2 [K04447; EC 2.7.10.2]
- JUN (129458421): transcription factor AP-1 [K04448]
- ATF2 (129488074): cyclic AMP-dependent transcription factor ATF-2 [K04450]
- TP53 (129469721): tumor protein p53 [K04451]
- AKT3 (129458783): RAC serine/threonine-protein kinase [K04456; EC 2.7.11.1]
- AKT2 (129466472): RAC serine/threonine-protein kinase [K04456; EC 2.7.11.1]
- AKT1 (129487386): RAC serine/threonine-protein kinase [K04456; EC 2.7.11.1]
- CHUK (129467595): inhibitor of nuclear factor kappa-B kinase subunit alpha [K04467; EC 2.7.11.10]
- CREBBP (129462673): E1A/CREB-binding protein [K04498; EC 2.3.1.48]
- EP300 (129467881): E1A/CREB-binding protein [K04498; EC 2.3.1.48]
- SMAD4 (129493119): mothers against decapentaplegic homolog 4 [K04501]
- TGFBR1 (129479117): TGF-beta receptor type-1 [K04674; EC 2.7.11.30]
- STAT3 (129469416): signal transducer and activator of transcription 3 [K04692]
- BID (129468118): BH3 interacting domain death agonist [K04726]
- MYD88 (129484663): myeloid differentiation primary response protein MyD88 [K04729]
- IRAK1 (129475749): interleukin-1 receptor-associated kinase 1 [K04730; EC 2.7.11.1]
- IRAK4 (129466354): interleukin-1 receptor-associated kinase 4 [K04733; EC 2.7.11.1]
- NFKBIA (129489215): (RefSeq) NF-kappa-B inhibitor alpha [K04734]
- RELA (129469920): transcription factor p65 [K04735]
- 129478567: caspase 12 [K04741; EC 3.4.22.-]
- PCNA (129474891): proliferating cell nuclear antigen [K04802]
- 129475298: proliferating cell nuclear antigen [K04802]
- IFNAR1 (129482939): interferon receptor 1 [K05130]
- TLR3 (129481333): toll-like receptor 3 [K05401]
- TIRAP (129479854): toll-interleukin 1 receptor (TIR) domain-containing adaptor protein [K05403]
- IL6 (129479410): interleukin 6 [K05405]
- TICAM2 (129493020): TRIF-related adaptor molecule [K05409]
- TBK1 (129466309): (RefSeq) serine\/threonine-protein kinase TBK1 isoform X2 [K05410; EC 2.7.11.10]
- IRF3 (129459934): (RefSeq) interferon regulatory factor 3 isoform X1 [K05411]
- 129490328: interferon alpha [K05414]
- 129490329: interferon alpha [K05414]
- IFNA6 (129490330): interferon alpha [K05414]
- 129490331: interferon alpha [K05414]
- 129490333: interferon alpha [K05414]
- 129490334: interferon alpha [K05414]
- 129490335: interferon alpha [K05414]
- 129490336: interferon alpha [K05414]
- 129490337: interferon alpha [K05414]
- 129490338: interferon alpha [K05414]
- 129490339: interferon alpha [K05414]
- IFNB1 (129490755): interferon beta [K05415]
- SRC (129474246): (RefSeq) proto-oncogene tyrosine-protein kinase Src isoform X1 [K05704; EC 2.7.10.2]
- 129458821: toll-like receptor adapter molecule 1 [K05842]
- TICAM1 (129467053): toll-like receptor adapter molecule 1 [K05842]
- CREB1 (129488339): cyclic AMP-responsive element-binding protein 1 [K05870]
- PTK2B (129491434): focal adhesion kinase 2 [K05871; EC 2.7.10.2]
- HSPG2 (129472106): basement membrane-specific heparan sulfate proteoglycan core protein [K06255]
- RB1 (129464058): retinoblastoma-associated protein [K06618]
- E2F3 (129473332): transcription factor E2F3 [K06620]
- CDKN1A (129473287): cyclin-dependent kinase inhibitor 1A [K06625]
- CCNE1 (129460038): G1/S-specific cyclin-E1 [K06626]
- CCNE2 (129486620): G1/S-specific cyclin-E1 [K06626]
- CCNA1 (129463584): cyclin-A [K06627]
- CCNA2 (129480665): cyclin-A [K06627]
- IKBKB (129491548): inhibitor of nuclear factor kappa-B kinase subunit beta [K07209; EC 2.7.11.10]
- IKBKG (129476172): inhibitor of nuclear factor kappa-B kinase subunit gamma [K07210]
- IKBKE (129458340): inhibitor of nuclear factor kappa-B kinase subunit epsilon [K07211; EC 2.7.11.10]
- KRAS (129483245): (RefSeq) GTPase KRas [K07827]
- NRAS (134734188): (RefSeq) GTPase NRas [K07828]
- 129457780: cytochrome c [K08738]
- 129464216: cytochrome c [K08738]
- 129473235: cytochrome c [K08738]
- 129476232: cytochrome c [K08738]
- 129479615: cytochrome c [K08738]
- 129484990: cytochrome c [K08738]
- 129487637: cytochrome c [K08738]
- 129488785: cytochrome c [K08738]
- CYCS (129490137): cytochrome c [K08738]
- 129492210: cytochrome c [K08738]
- ARAF (129476389): A-Raf proto-oncogene serine/threonine-protein kinase [K08845; EC 2.7.11.1]
- CREB5 (129490105): cyclic AMP-responsive element-binding protein 5 [K09047]
- CREB3L3 (129465340): cyclic AMP-responsive element-binding protein 3 [K09048]
- CREB3L1 (129483878): cyclic AMP-responsive element-binding protein 3 [K09048]
- CREB3L2 (129485054): cyclic AMP-responsive element-binding protein 3 [K09048]
- CREB3 (129490185): cyclic AMP-responsive element-binding protein 3 [K09048]
- CREB3L4 (134734346): cyclic AMP-responsive element-binding protein 3 [K09048]
- ATF6B (129473322): cyclic AMP-dependent transcription factor ATF-6 beta [K09049]
- E2F2 (129472292): transcription factor E2F2 [K09389]
- IRF7 (129471468): interferon regulatory factor 7 [K09447]
- CXCL8 (129491726): interleukin 8 [K10030]
- DDB2 (129484153): DNA damage-binding protein 2 [K10140]
- TLR2 (129481156): (RefSeq) toll-like receptor 2 [K10159]
- TLR4 (129478959): (RefSeq) toll-like receptor 4 isoform X1 [K10160]
- DDB1 (129482663): DNA damage-binding protein 1 [K10610]
- JAK1 (129458731): Janus kinase 1 [K11217; EC 2.7.10.2]
- JAK3 (129460841): Janus kinase 3 [K11218; EC 2.7.10.2]
- TYK2 (129460409): non-receptor tyrosine-protein kinase TYK2 [K11219; EC 2.7.10.2]
- STAT1 (129488190): signal transducer and activator of transcription 1 [K11220]
- STAT2 (129465186): signal transducer and activator of transcription 2 [K11221]
- STAT4 (129488194): signal transducer and activator of transcription 4 [K11222]
- STAT5A (129469972): signal transducer and activator of transcription 5A [K11223]
- STAT5B (129469974): signal transducer and activator of transcription 5B [K11224]
- STAT6 (129465587): signal transducer and activator of transcription 6 [K11225]
- DDX3X (129475446): ATP-dependent RNA helicase DDX3X [K11594; EC 5.6.2.7]
- EGR2 (129480542): early growth response protein 2 [K12496]
- EGR3 (129491393): early growth response protein 3 [K12497]
- 129478535: ATP-dependent RNA helicase DDX58 [K12646; EC 5.6.2.6]
- IFIH1 (129489421): interferon-induced helicase C domain-containing protein 1 [K12647; EC 5.6.2.6]
- MAVS (129474708): mitochondrial antiviral-signaling protein [K12648]
- TGFB1 (129466443): transforming growth factor beta-1 [K13375]
- TGFB2 (129458165): transforming growth factor beta-2 [K13376]
- TGFB3 (129487631): transforming growth factor beta-3 [K13377]
- SLC10A1 (129487725): solute carrier family 10 (sodium/bile acid cotransporter), member 1 [K14341]
- 129487453: voltage-dependent anion channel protein 3 [K15041]
- VDAC3 (129491558): voltage-dependent anion channel protein 3 [K15041]
- YWHAQ (129467609): 14-3-3 protein beta/theta/zeta [K16197]
- YWHAB (129474759): 14-3-3 protein beta/theta/zeta [K16197]
- 129476322: 14-3-3 protein beta/theta/zeta [K16197]
- YWHAZ (129486672): 14-3-3 protein beta/theta/zeta [K16197]
- 129486761: 14-3-3 protein beta/theta/zeta [K16197]
- NFATC2 (129474820): nuclear factor of activated T-cells, cytoplasmic 2 [K17332]
- NFATC3 (129493265): nuclear factor of activated T-cells, cytoplasmic 3 [K17333]
- NFATC4 (129489293): nuclear factor of activated T-cells, cytoplasmic 4 [K17334]
- E2F1 (129474784): transcription factor E2F1 [K17454]
- PRKCB (129457513): classical protein kinase C beta type [K19662; EC 2.7.11.13]
- PRKCG (129460671): classical protein kinase C gamma type [K19663; EC 2.7.11.13]
- SMAD3 (129482356): mothers against decapentaplegic homolog 3 [K23605]
